# Monobactam biosynthesis - Salipaludibacillus sp. LMS25
KEGG pathway slms00261
Organism: Salipaludibacillus sp. LMS25 (Prokaryotes > Bacteria > Bacilli > Salipaludibacillus)
Derived from the reference map by orthology, which does not show that the pathway is active here.
Class: Metabolism > Biosynthesis of other secondary metabolites

Monobactams are beta-lactam antibiotics containing a monocyclic beta-lactam nucleus, which is structurally different from penicillin and cephalosporin core structures with another fused ring. This diagram shows biosynthesis of nocardicin A, a naturally occurring monobactam, via the pentapeptide formed by condensation of L-4-hydroxyphenylglycine (L-pHPG), L-arginine and L-serine. Other naturally occurring monobactams are also shown but the biosynthetic pathway is not yet fully characterized. Sulfazecin and other 3-aminomonobactamic acid derivatives are derived from serine or threonine, and tabtoxinine-beta-lactam is a phytotoxin. Aztreonam, a synthetic monobactam originally isolated as SQ 26,180 from Chromobacterium violaceum, is the first clinically used monobactam.

[Reactions]
- L-Aspartate => 4-Phospho-L-aspartate. ATP + L-Aspartate <=> ADP + 4-Phospho-L-aspartate (R00480, EC 2.7.2.4). Catalysed by aspartate kinase: dapG (MM221_00115), MM221_02825, MM221_07565.
- Sulfate => Adenylyl sulfate. ATP + Sulfate <=> Diphosphate + Adenylyl sulfate (R00529, EC 2.7.7.4). Catalysed by sulfate adenylyltransferase: sat (MM221_17405).
- Pyruvate + L-Aspartate 4-semialdehyde => (2S,4S)-4-Hydroxy-2,3,4,5-tetrahydrodipicolinate. L-Aspartate 4-semialdehyde + Pyruvate <=> (2S,4S)-4-Hydroxy-2,3,4,5-tetrahydrodipicolinate + H2O (R10147, EC 4.3.3.7). Catalysed by 4-hydroxy-tetrahydrodipicolinate synthase: dapA (MM221_00110), dapA (MM221_20250).
- (2S,4S)-4-Hydroxy-2,3,4,5-tetrahydrodipicolinate => 2,3,4,5-Tetrahydrodipicolinate. 2,3,4,5-Tetrahydrodipicolinate + NAD+ + H2O <=> (2S,4S)-4-Hydroxy-2,3,4,5-tetrahydrodipicolinate + NADH + H+ (R04198, EC 1.17.1.8). Catalysed by 4-hydroxy-tetrahydrodipicolinate reductase: dapB (MM221_19235).
- (2S,4S)-4-Hydroxy-2,3,4,5-tetrahydrodipicolinate => 2,3,4,5-Tetrahydrodipicolinate. 2,3,4,5-Tetrahydrodipicolinate + NADP+ + H2O <=> (2S,4S)-4-Hydroxy-2,3,4,5-tetrahydrodipicolinate + NADPH + H+ (R04199, EC 1.17.1.8). Catalysed by 4-hydroxy-tetrahydrodipicolinate reductase: dapB.

[Other genes on the map]
- asd (MM221_00120): aspartate-semialdehyde dehydrogenase [K00133; EC 1.2.1.11]

[Compounds on the reference map, across all species]
S-Adenosyl-L-methionine; Pyruvate; L-Aspartate; Sulfate; L-Arginine; L-Serine; L-Tyrosine; L-Threonine; Adenylyl sulfate; L-Aspartate 4-semialdehyde; Isonocardicin A; 3-(4-Hydroxyphenyl)pyruvate; Nocardicin E; Nocardicin A; 4-Phospho-L-aspartate; (S)-4-Hydroxymandelate; 4-Hydroxyphenylglyoxylate; 2,3,4,5-Tetrahydrodipicolinate; N-Acetyl-L-2-amino-6-oxopimelate; L-4-Hydroxyphenylglycine; SQ 26180; Nocardicin C; Isonocardicin C; Nocardicin G; (2S,4S)-4-Hydroxy-2,3,4,5-tetrahydrodipicolinate; C20911; C20912; C20913; C20914; C20915; C20916; Tabtoxin; Tabtoxinine-beta-lactam; Isotabtoxin; Tabtoxinine-delta-lactam; N1-Acetyl-tabtoxinine-beta-lactam; Sulfazecin; MM 42842; 3alpha-Hydroxy-3-aminoacylmonobactamic acid

[Related pathways]
- Alanine, aspartate and glutamate metabolism; Glycine, serine and threonine metabolism; Lysine biosynthesis; Phenylalanine, tyrosine and tryptophan biosynthesis
